Organism: Flavobacterium tibetense. Proteins placed by automatic annotation (unreviewed entries).

Sub-pathway: S-adenosyl-L-methionine from L-methionine
Step 1 of 1: methionine adenosyltransferase (EC 2.5.1.6). Genes: metK (DPN68_07135, A0A365P1S4)
  L-methionine + ATP + H2O = S-adenosyl-L-methionine + phosphate + diphosphate [RHEA:21080]

Pathway: S-adenosyl-L-methionine biosynthesis (amino-acid biosynthesis) in Flavobacterium tibetense.
